Pathway: Sulfur metabolism - Rhizobium esperanzae
KEGG pathway rez00920
Organism: Rhizobium esperanzae (Prokaryotes > Bacteria > Alphaproteobacteria > Rhizobium)
The steps and any description are KEGG's general ones. This genome's genes are matched to them by orthology.
Class: Metabolism > Energy metabolism

Cysteine biosynthesis, serine => cysteine (module M00021, complete in this genome):
Step 1: L-Serine => O-Acetyl-L-serine. L-Serine + Acetyl-CoA <=> O-Acetyl-L-serine + CoA (R00586, EC 2.3.1.30). Catalysed by serine O-acetyltransferase: cysE-2 (AMJ99_CH03908), cysE-1 (AMJ99_CH02038).
Step 2: O-Acetyl-L-serine + Hydrogen sulfide => L-Cysteine. O-Acetyl-L-serine + Hydrogen sulfide <=> L-Cysteine + Acetate (R00897, EC 2.5.1.47). Catalysed by cysteine synthase: cysK (AMJ99_CH00339), cysB (AMJ99_CH01903).

Further reactions:
  Sulfate <=> Adenylyl sulfate. ATP + Sulfate <=> Diphosphate + Adenylyl sulfate (R00529, EC 2.7.7.4). Catalysed by sulfate adenylyltransferase subunit 1: cysN (AMJ99_CH01246); sulfate adenylyltransferase subunit 2: cysD (AMJ99_CH01247).
  3'-Phosphoadenylyl sulfate => Sulfite. Thioredoxin + 3'-Phosphoadenylyl sulfate <=> Thioredoxin disulfide + Sulfite + Adenosine 3',5'-bisphosphate (R02021, EC 1.8.4.8). Catalysed by phosphoadenosine phosphosulfate reductase: cysH (AMJ99_CH01248).
  Sulfite <=> Hydrogen sulfide. Hydrogen sulfide + 3 NADP+ + 3 H2O <=> Sulfite + 3 NADPH + 3 H+ (R00858, EC 1.8.1.2). Catalysed by sulfite reductase (NADPH) hemoprotein beta-component: AMJ99_CH02124.
  3-(Methylthio)propanoyl-CoA => 3-(Methylthio)acryloyl-CoA. 3-(Methylthio)propanoyl-CoA + Acceptor <=> 3-(Methylthio)acryloyl-CoA + Reduced acceptor (R11130, EC 1.3.99.41). Catalysed by 3-(methylsulfanyl)propanoyl-CoA dehydrogenase: AMJ99_CH00571, AMJ99_CH00923.
  3'-Phosphoadenylyl sulfate => Adenylyl sulfate. 3'-Phosphoadenylyl sulfate + H2O <=> Adenylyl sulfate + Orthophosphate (R00508, EC 3.1.3.7). Catalysed by 3'(2'), 5'-bisphosphate nucleotidase: cysQ (AMJ99_CH03569).
  O-Succinyl-L-homoserine + Hydrogen sulfide => Succinate + L-Homocysteine. O-Succinyl-L-homoserine + Hydrogen sulfide <=> L-Homocysteine + Succinate (R01288, EC 2.5.1.-). Catalysed by O-succinylhomoserine sulfhydrylase: metZ (AMJ99_CH00533).
  Thiosulfate => Sulfite. Thiosulfate + Cyanide ion <=> Sulfite + Thiocyanate (R01931, EC 2.8.1.1). Catalysed by thiosulfate/3-mercaptopyruvate sulfurtransferase: sseA (AMJ99_CH01901).
  L-Homoserine => O-Succinyl-L-homoserine. Succinyl-CoA + L-Homoserine <=> CoA + O-Succinyl-L-homoserine (R01777, EC 2.3.1.46). Catalysed by homoserine O-succinyltransferase/O-acetyltransferase: metA (AMJ99_CH04311).
  Alkanesulfonate => Sulfite. Alkanesulfonate + Reduced FMN + Oxygen <=> Aldehyde + FMN + Sulfite + H2O (R07210, EC 1.14.14.5). Catalysed by FMN reductase: msuE-1 (AMJ99_PA00012), msuE-2 (AMJ99_PB00153); alkanesulfonate monooxygenase: ssuD-2 (AMJ99_PC00193), ssuD-1 (AMJ99_PA00208).
  Methanesulfonic acid => Sulfite. Methanesulfonic acid + Reduced FMN + Oxygen <=> FMN + Sulfite + H2O + Formaldehyde (R10206, EC 1.14.14.34, 1.14.14.5). Catalysed by FMN reductase: msuE-1, msuE-2; alkanesulfonate monooxygenase: ssuD-2, ssuD-1.

Other genes on the map:
  cysP (AMJ99_PC00270): sulfate uptake ABC transporter substrate-binding protein CysP [K23163]
  cysT (AMJ99_PC00269): sulfate ABC transporter permease protein CysT [K02046]
  cysW (AMJ99_PC00268): sulfate ABC transporter permease protein CysW [K02047]
  cysA (AMJ99_PC00267): sulfate ABC transporter ATP-binding protein CysA [K02045; EC 7.3.2.3]
  tauA (AMJ99_PA00021): taurine ABC transporter substrate-binding protein TauA [K15551]
  tauC (AMJ99_PA00019): taurine ABC transporter permease protein TauC [K15552]
  tauB (AMJ99_PA00020): taurine ABC transporter ATP-binding protein TauB [K10831; EC 7.6.2.7]
  AMJ99_PD00401: nitrate/sulfonate ABC transporter substrate-binding protein [K15553]
  AMJ99_PD00403: nitrate/sulfonate ABC transporter permease protein [K15554]
  AMJ99_PD00402: nitrate/sulfonate ABC transporter ATP-binding protein [K15555; EC 7.6.2.14]

Modules complete in this genome:
  Cysteine biosynthesis, serine => cysteine (M00021)
